Pathway: Teichoic acid biosynthesis - Paraburkholderia ginsengisoli
KEGG pathway pgis00552
Organism: Paraburkholderia ginsengisoli (Prokaryotes > Bacteria > Betaproteobacteria > Paraburkholderia)
Derived from the reference map by orthology, which does not show that the pathway is active here.
Class: Metabolism > Glycan biosynthesis and metabolism

[Reactions]
* di-trans,poly-cis-Undecaprenyl diphosphate => di-trans,poly-cis-Undecaprenyl phosphate. di-trans,poly-cis-Undecaprenyl diphosphate + H2O <=> di-trans,poly-cis-Undecaprenyl phosphate + Orthophosphate (R05627, EC 3.6.1.27). Catalysed by undecaprenyl-diphosphatase: I6I06_00600, I6I06_15890; undecaprenyl-diphosphatase: I6I06_26675.
